A KEGG organism pathway
Organism: Streptomyces kanamyceticus (Prokaryotes > Bacteria > Actinomycetota > Streptomyces)
The steps and any description are KEGG's general ones. This genome's genes are matched to them by orthology.

Reactions:
Chorismate <=> Isochorismate (R01717, EC 5.4.4.2). Catalysed by isochorismate synthase: dhbC (CP970_25105).
(2S,3S)-2,3-Dihydro-2,3-dihydroxybenzoate => 2,3-Dihydroxybenzoate. (2S,3S)-2,3-Dihydro-2,3-dihydroxybenzoate + NAD+ <=> 2,3-Dihydroxybenzoate + NADH + H+ (R01505, EC 1.3.1.28). Catalysed by 2,3-dihydro-2,3-dihydroxybenzoate dehydrogenase: CP970_25110.
2,3-Dihydroxybenzoate => Enterochelin. 6 ATP + 3 2,3-Dihydroxybenzoate + 3 L-Serine <=> Enterochelin + 6 AMP + 6 Diphosphate (R07644, EC 6.3.2.14). Catalysed by enterobactin synthetase component D / holo-[acyl-carrier protein] synthase: CP970_40590; 2,3-dihydroxybenzoate---[aryl-carrier protein] ligase: CP970_00590, CP970_25100.

Other genes on the map:
CP970_25135: non-ribosomal peptide synthetase [K04780; EC 6.2.1.66]

The pathway described above: Biosynthesis of siderophore group nonribosomal peptides - Streptomyces kanamyceticus
KEGG pathway ska01053
Class: Metabolism > Metabolism of terpenoids and polyketides
